Organism: Salinimonas marina. Proteins placed by automatic annotation (unreviewed entries).

Sub-pathway: 2-hydroxy-3-oxobutyl phosphate from D-ribulose 5-phosphate
Step 1 of 1: 3,4-dihydroxy-2-butanone-4-phosphate synthase (EC 4.1.99.12). Genes: ribB (IT774_05310, A0A7S9HDS9)
  D-ribulose 5-phosphate = (2S)-2-hydroxy-3-oxobutyl phosphate + formate + H(+) [RHEA:18457]

Sub-pathway: 5-amino-6-(D-ribitylamino)uracil from GTP
Step 1 of 4: GTP cyclohydrolase II (EC 3.5.4.25). Genes: ribA (IT774_00455, A0A7S9HD02)
  GTP + 4 H2O = 2,5-diamino-6-hydroxy-4-(5-phosphoribosylamino)-pyrimidine + formate + 2 phosphate + 3 H(+) [RHEA:23704]
Step 2 of 4: diaminohydroxyphosphoribosylaminopyrimidine deaminase (EC 3.5.4.26); 5-amino-6-(5-phosphoribosylamino)uracil reductase (EC 1.1.1.193). Genes: ribD (IT774_05300, A0A7S9HDW8)
  2,5-diamino-6-hydroxy-4-(5-phosphoribosylamino)-pyrimidine + H2O + H(+) = 5-amino-6-(5-phospho-D-ribosylamino)uracil + NH4(+) [RHEA:21868]
  5-amino-6-(5-phospho-D-ribitylamino)uracil + NADP(+) = 5-amino-6-(5-phospho-D-ribosylamino)uracil + NADPH + H(+) [RHEA:17845]

Pathway: riboflavin biosynthesis (cofactor biosynthesis) in Salinimonas marina.
